L-kynurenine degradation in Blastomyces parvus

Class: Amino-acid degradation. Proteins placed by automatic annotation (unreviewed entries).

Sub-pathway: L-alanine and anthranilate from L-kynurenine
Step 1 of 1: kynureninase (EC 3.7.1.3). Genes: BNA5 (GX51_02815, A0A2B7X9J0)
  3-hydroxy-L-kynurenine + H2O = 3-hydroxyanthranilate + L-alanine + H(+) [RHEA:25143]
  L-kynurenine + H2O = anthranilate + L-alanine + H(+) [RHEA:16813]
